Purine metabolism in Pseudomonas entomophila L48
Subsystem of KBase model GCF_000026105.1, a genome-scale metabolic model of Pseudomonas entomophila L48. It holds 63 reactions and 51 genes.
The model file names no subsystems; reactions are grouped by the subsystem or pathway that their identifiers have in BiGG, VMH, KEGG or MetaCyc, so a group may be only a fragment of its pathway.

1. guanosine-3',5'-bis(diphosphate) 3'-diphosphohydrolase (rxn00242_c0), EC 3.1.7.2
   H2O + Guanosine 3',5'-bis(diphosphate) → PPi + GDP  (cytosol)
   Genes: PSEEN_RS09080 and relA and spoT
   KEGG R00336

2. (S)-ureidoglycolate amidohydrolase (decarboxylating) (rxn00327_c0), EC 3.5.1.116, 3.5.3.19
   H2O + 2 H+ + Ureidoglycolate → CO2 + 2 NH3 + Glyoxalate  (cytosol)
   Genes: PSEEN_RS07845
   KEGG R00469

3. ATP:AMP phosphotransferase (rxn00097_c0), EC 2.7.4.3
   ATP + AMP + H+ ⇌ 2 ADP  (cytosol)
   Genes: adk
   KEGG R00127

4. AMP phosphoribohydrolase (rxn00131_c0), EC 3.2.2.4
   H2O + AMP ⇌ ribose-5-phosphate + Adenine  (cytosol)
   Genes: amn
   KEGG R00182

5. Adenosine ribohydrolase (rxn00927_c0), EC 3.2.2.1, 3.2.2.7, 3.2.2.8
   H2O + Adenosine ⇌ D-Ribose + Adenine  (cytosol)
   Genes: PSEEN_RS09130
   KEGG R01245

6. Xanthosine ribohydrolase (rxn01545_c0), EC 3.2.2.1, 3.2.2.8
   H2O + Xanthosine ⇌ D-Ribose + XAN  (cytosol)
   Genes: PSEEN_RS09130
   KEGG R02143

7. Inosine ribohydrolase (rxn01299_c0), EC 3.2.2.1, 3.2.2.2, 3.2.2.8
   H2O + Inosine ⇌ D-Ribose + HYXN  (cytosol)
   Genes: PSEEN_RS09130
   KEGG R01770

8. Guanosine ribohydrolase (rxn01226_c0), EC 3.2.2.1, 3.2.2.8
   H2O + Guanosine ⇌ D-Ribose + Guanine  (cytosol)
   Genes: PSEEN_RS09130
   KEGG R01677

9. guanosine:phosphate alpha-D-ribosyltransferase (rxn01548_c0), EC 2.4.2.1, 2.4.2.15
   Phosphate + Guanosine ⇌ Guanine + Ribose 1-phosphate  (cytosol)
   Genes: PSEEN_RS24295
   KEGG R02147

10. GMP:diphosphate 5-phospho-alpha-D-ribosyltransferase (rxn00915_c0), EC 2.4.2.22, 2.4.2.7, 2.4.2.8
   PRPP + Guanine → PPi + H+ + GMP  (cytosol)
   Genes: PSEEN_RS04120 or PSEEN_RS11730
   KEGG R01229

11. inosine-5'-phosphate:NADP+ oxidoreductase (aminating) (rxn00837_c0), EC 1.6.6.8, 1.7.1.7
   NADPH + 2 H+ + GMP → NADP + NH3 + IMP  (cytosol)
   Genes: guaB
   KEGG R01134

12. IMP:L-aspartate ligase (GDP-forming) (rxn00838_c0), EC 6.3.4.4
   GTP + L-Aspartate + IMP → Phosphate + GDP + 2 H+ + Adenylosuccinate  (cytosol)
   Genes: PSEEN_RS22835
   KEGG R01135

13. N6-(1,2-dicarboxyethyl)AMP AMP-lyase (fumarate-forming) (rxn00800_c0), EC 4.3.2.2
   Adenylosuccinate ⇌ AMP + Fumarate  (cytosol)
   Genes: purB
   KEGG R01083

14. 1-(5'-Phosphoribosyl)-5-amino-4-(N-succinocarboxamide)-imidazole AMP-lyase (rxn03136_c0), EC 4.3.2.2
   SAICAR ⇌ H+ + Fumarate + AICAR  (cytosol)
   Genes: purB
   KEGG R04559

15. 10-Formyltetrahydrofolate:5'-phosphoribosyl-5-amino-4-imidazolecarboxamide formyltransferase (rxn03137_c0), EC 2.1.2.3
   10-Formyltetrahydrofolate + AICAR ⇌ Tetrahydrofolate + FAICAR  (cytosol)
   Genes: purH
   KEGG R04560

16. 10-Formyltetrahydrofolate:5'-phosphoribosylglycinamide formyltransferase (rxn03004_c0), EC 2.1.2.2
   10-Formyltetrahydrofolate + GAR ⇌ H+ + Tetrahydrofolate + N-Formyl-GAR  (cytosol)
   Genes: purN
   KEGG R04325

17. 5'-Phosphoribosylformylglycinamide:L-glutamine amido-ligase (ADP-forming) (rxn03084_c0), EC 6.3.5.3
   H2O + ATP + L-Glutamine + N-Formyl-GAR → ADP + Phosphate + L-Glutamate + H+ + 5'-Phosphoribosylformylglycinamidine  (cytosol)
   Genes: purL
   KEGG R04463

18. 2-(Formamido)-N1-(5-phosphoribosyl)acetamidine cyclo-ligase (ADP-forming) (rxn02937_c0), EC 6.3.3.1
   ATP + 5'-Phosphoribosylformylglycinamidine ⇌ ADP + Phosphate + H+ + AIR  (cytosol)
   Genes: purM
   KEGG R04208

19. IMP 1,2-hydrolase (decyclizing) (rxn00832_c0), EC 2.1.2.3, 3.5.4.10
   H2O + IMP ⇌ FAICAR  (cytosol)
   Genes: purH
   KEGG R01127

20. Inosine 5'-monophosphate phosphohydrolase (rxn00831_c0), EC 3.1.3.5, 3.1.3.99
   H2O + IMP → Phosphate + Inosine  (cytosol)
   Genes: PSEEN_RS09030
   KEGG R01126

21. inosine:phosphate alpha-D-ribosyltransferase (rxn01358_c0), EC 2.4.2.1, 2.4.2.15
   Phosphate + Inosine ⇌ HYXN + Ribose 1-phosphate  (cytosol)
   Genes: PSEEN_RS24295
   KEGG R01863

22. IMP:diphosphate phospho-D-ribosyltransferase (rxn00836_c0), EC 2.4.2.8
   PRPP + HYXN → PPi + H+ + IMP  (cytosol)
   Genes: PSEEN_RS04120
   KEGG R01132

23. IMP:NAD+ oxidoreductase (rxn00834_c0), EC 1.1.1.205
   H2O + NAD + IMP ⇌ NADH + H+ + XMP  (cytosol)
   Genes: guaB
   KEGG R01130

24. Xanthosine 5'-phosphate phosphohydrolase (rxn01961_c0), EC 3.1.3.5
   H2O + XMP → Phosphate + Xanthosine  (cytosol)
   Genes: PSEEN_RS09030
   KEGG R02719

25. Xanthosine:orthophosphate ribosyltransferase (rxn01649_c0), EC 2.4.2.-, 2.4.2.1
   Phosphate + Xanthosine ⇌ XAN + Ribose 1-phosphate  (cytosol)
   Genes: PSEEN_RS24295
   KEGG R02297

26. hypoxanthine:NAD+ oxidoreductase (rxn01297_c0), EC 1.17.1.4
   H2O + NAD + HYXN ⇌ NADH + H+ + XAN  (cytosol)
   Genes: xdhB or xdhA or xdhA
   KEGG R01768

27. xanthine:NAD+ oxidoreductase (rxn01522_c0), EC 1.1.1.204, 1.17.1.4
   H2O + NAD + XAN → NADH + H+ + Urate  (cytosol)
   Genes: xdhA and xdhB
   KEGG R02103

28. XMP:pyrophosphate phosphoribosyltransferase (rxn01544_c0), EC 2.4.2.22, 2.4.2.8
   PRPP + XAN → PPi + H+ + XMP  (cytosol)
   Genes: PSEEN_RS04120 or PSEEN_RS11730 or PSEEN_RS25020
   KEGG R02142

29. Xanthosine-5'-phosphate:L-glutamine amido-ligase (AMP-forming) (rxn00917_c0), EC 6.3.5.2
   H2O + ATP + L-Glutamine + XMP → PPi + AMP + L-Glutamate + 3 H+ + GMP  (cytosol)
   KEGG R01231

30. Guanosine 5'-monophosphate phosphohydrolase (rxn00913_c0), EC 3.1.3.5
   H2O + GMP → Phosphate + Guanosine  (cytosol)
   Genes: PSEEN_RS09030
   KEGG R01227

31. ATP:GMP phosphotransferase (rxn00239_c0), EC 2.7.4.8
   ATP + H+ + GMP ⇌ ADP + GDP  (cytosol)
   Genes: phnN and gmk
   KEGG R00332

32. Adenosine:phosphate alpha-D-ribosyltransferase (rxn01138_c0), EC 2.4.2.1
   Phosphate + Adenosine ⇌ Adenine + Ribose 1-phosphate  (cytosol)
   Genes: PSEEN_RS24295
   KEGG R01561

33. AMP:diphosphate phospho-D-ribosyltransferase (rxn00139_c0), EC 2.4.2.7, 2.4.2.8
   PRPP + Adenine → PPi + AMP + H+  (cytosol)
   Genes: PSEEN_RS08330
   KEGG R00190

34. Deoxyadenosine:orthophosphate ribosyltransferase (rxn01859_c0), EC 2.4.2.1
   Phosphate + Deoxyadenosine ⇌ Adenine + deoxyribose-1-phosphate  (cytosol)
   Genes: PSEEN_RS24295
   KEGG R02557

35. Deoxyguanosine:orthophosphate ribosyltransferase (rxn01446_c0), EC 2.4.2.1, 2.4.2.4
   Phosphate + Deoxyguanosine ⇌ Guanine + deoxyribose-1-phosphate  (cytosol)
   Genes: PSEEN_RS24295
   KEGG R01969

36. Guanine aminohydrolase (rxn01225_c0), EC 3.5.4.3
   H2O + H+ + Guanine → NH3 + XAN  (cytosol)
   Genes: PSEEN_RS03150 and guaD
   KEGG R01676

37. Deoxyinosine:orthophosphate ribosyltransferase (rxn01985_c0), EC 2.4.2.1, 2.4.2.4
   Phosphate + Deoxyinosine ⇌ HYXN + deoxyribose-1-phosphate  (cytosol)
   Genes: PSEEN_RS24295
   KEGG R02748

38. 1-(5-Phospho-D-ribosyl)-5-amino-4-imidazolecarboxylate carboxy-lyase (rxn02938_c0), EC 4.1.1.21
   H+ + 5'-Phosphoribosyl-4-carboxy-5-aminoimidazole → CO2 + AIR  (cytosol)
   Genes: (purE and PSEEN_RS25345) or PSEEN_RS25345 or purE
   KEGG R04209

39. 2'-Deoxyguanosine 5'-monophosphate phosphohydrolase (rxn01445_c0), EC 3.1.3.5
   H2O + dGMP → Phosphate + Deoxyguanosine  (cytosol)
   Genes: PSEEN_RS09030
   KEGG R01968

40. rxn04457 (rxn04457_c0)
   5-Hydroxy-2-oxo-4-ureido-2,5-dihydro-1H-imidazole-5-carboxylate → CO2 + (R)-Allantoin  (cytosol)
   KEGG R06605

41. 5-phosphoribosylamine:diphosphate phospho-alpha-D-ribosyltransferase (glutamate-amidating) (rxn00790_c0), EC 2.4.2.14
   H2O + L-Glutamine + PRPP → PPi + L-Glutamate + H+ + 5-Phosphoribosylamine  (cytosol)
   Genes: purF
   KEGG R01072

42. 5-Phospho-D-ribosylamine:glycine ligase (ADP-forming) (rxn02895_c0), EC 6.3.4.13
   ATP + Glycine + 5-Phosphoribosylamine → ADP + Phosphate + H+ + GAR  (cytosol)
   Genes: purD
   KEGG R04144

43. ATP:GDP phosphotransferase (rxn00237_c0), EC 2.7.4.6
   ATP + GDP ⇌ ADP + GTP  (cytosol)
   Genes: ndk
   KEGG R00330

44. Adenosine 5'-monophosphate phosphohydrolase (rxn00132_c0), EC 3.1.3.5
   H2O + AMP → Phosphate + Adenosine  (cytosol)
   Genes: PSEEN_RS09030
   KEGG R00183

45. Adenosine aminohydrolase (rxn01137_c0), EC 3.5.4.4
   H2O + H+ + Adenosine → NH3 + Inosine  (cytosol)
   Genes: PSEEN_RS03145
   KEGG R01560

46. P1,P4-bis(5'-adenosyl)-tetraphosphate nucleotidebisphosphohydrolase (rxn00095_c0), EC 3.6.1.41
   H2O + AppppA → 2 ADP  (cytosol)
   Genes: PSEEN_RS01955
   KEGG R00125

47. ATP:(d)GMP phosphotransferase (rxn01509_c0), EC 2.7.4.12, 2.7.4.8
   ATP + H+ + dGMP ⇌ ADP + dGDP  (cytosol)
   Genes: phnN and gmk
   KEGG R02090

48. ATP:dGDP phosphotransferase (rxn01353_c0), EC 2.7.4.6
   ATP + dGDP ⇌ ADP + dGTP  (cytosol)
   Genes: ndk
   KEGG R01857

49. 1-(5-Phosphoribosyl)-5-amino-4-carboxyimidazole:L-aspartate ligase (ADP-forming) (rxn03147_c0), EC 6.3.2.6
   ATP + L-Aspartate + 5'-Phosphoribosyl-4-carboxy-5-aminoimidazole → ADP + Phosphate + H+ + SAICAR  (cytosol)
   Genes: purC
   KEGG R04591

50. ATP:IDP phosphotransferase (rxn00515_c0), EC 2.7.4.6
   ATP + IDP ⇌ ADP + ITP  (cytosol)
   Genes: ndk
   KEGG R00722

51. ADPribose ribophosphohydrolase (rxn00775_c0), EC 3.6.1.-, 3.6.1.13, 3.6.1.21
   H2O + ADPribose → AMP + 2 H+ + ribose-5-phosphate  (cytosol)
   Genes: PSEEN_RS22995
   KEGG R01054_C00117xC03736

52. 2'-Deoxyadenosine 5'-diphosphate:oxidized-thioredoxin 2'-oxidoreductase (rxn05231_c0), EC 1.17.4.1
   ADP + trdrd → H2O + dADP + trdox  (cytosol)
   Genes: PSEEN_RS06205 or PSEEN_RS06210
   KEGG R02017

53. ATP:dAMP phosphotransferase (rxn01127_c0), EC 2.7.4.11, 2.7.4.3
   ATP + H+ + dAMP ⇌ ADP + dADP  (cytosol)
   Genes: adk
   KEGG R01547

54. ATP:dADP phosphotransferase (rxn00839_c0), EC 2.7.4.6
   ATP + dADP ⇌ ADP + dATP  (cytosol)
   Genes: ndk
   KEGG R01137

55. ATP:sulfate adenylyltransferase (rxn00379_c0), EC 2.7.7.4
   ATP + Sulfate ⇌ PPi + APS  (cytosol)
   Genes: cysD or cysN
   KEGG R00529

56. ATP:adenylylsulfate 3'-phosphotransferase (rxn00361_c0), EC 2.7.1.25
   ATP + APS ⇌ ADP + 3-phosphoadenylylsulfate + H+  (cytosol)
   Genes: cysC and cysN and cysC
   KEGG R00509

57. ATP:GTP 3'-diphosphotransferase (rxn00303_c0), EC 2.7.6.5
   ATP + GTP ⇌ AMP + 2 H+ + Guanosine 5'-triphosphate,3'-diphosphate  (cytosol)
   Genes: relA or spoT
   KEGG R00429

58. ATP diphosphate-lyase (cyclizing; 3',5'-cyclic-AMP-forming) (rxn00065_c0), EC 4.6.1.1
   ATP → PPi + H+ + cAMP  (cytosol)
   Genes: (PSEEN_RS24775 and PSEEN_RS24515 and PSEEN_RS15110) or (PSEEN_RS24775 and PSEEN_RS24515 and PSEEN_RS15110)
   KEGG R00089

59. Urea amidohydrolase (rxn00101_c0), EC 3.5.1.5
   H2O + 2 H+ + Urea → CO2 + 2 NH3  (cytosol)
   Genes: (PSEEN_RS09745 and PSEEN_RS09750 and ureC) or (PSEEN_RS09770 and ureE and ureG and PSEEN_RS09740)
   KEGG R00131

60. 2'-Deoxyadenosine 5'-monophosphate phosphohydrolase (rxn01507_c0), EC 3.1.3.5
   H2O + dAMP → Phosphate + Deoxyadenosine  (cytosol)
   Genes: PSEEN_RS09030
   KEGG R02088

61. Deoxyadenosine aminohydrolase (rxn01858_c0), EC 3.5.4.4
   H2O + H+ + Deoxyadenosine → NH3 + Deoxyinosine  (cytosol)
   Genes: PSEEN_RS03145
   KEGG R02556

62. 2'-Deoxyguanosine 5'-diphosphate:oxidized-thioredoxin 2'-oxidoreductase (rxn05233_c0), EC 1.17.4.1
   GDP + trdrd → H2O + dGDP + trdox  (cytosol)
   Genes: PSEEN_RS06205 or PSEEN_RS06210
   KEGG R02019

63. ATP:carbamate phosphotransferase (rxn00114_c0), EC 2.7.2.2
   ATP + CO2 + NH3 ⇌ ADP + 2 H+ + Carbamoylphosphate  (cytosol)
   Genes: arcC
   KEGG R00150